Pathway: Valine, leucine and isoleucine biosynthesis - Fretibacterium fastidiosum
KEGG pathway sbr00290
Organism: Fretibacterium fastidiosum (Prokaryotes > Bacteria > Synergistota > Fretibacterium)
Projected from a reference pathway through KEGG orthologs, so not all of it need apply to this organism.
Only part of this genome's gene assignments is listed here.
Class: Metabolism > Amino acid metabolism

[Reactions]
  3-Methyl-2-oxobutanoic acid => L-Valine. L-Valine + 2-Oxoglutarate <=> 3-Methyl-2-oxobutanoic acid + L-Glutamate (R01214, EC 2.6.1.42). Catalysed by branched-chain amino acid aminotransferase: SY1_18380.
  (S)-3-Methyl-2-oxopentanoic acid => L-Isoleucine. L-Isoleucine + 2-Oxoglutarate <=> (S)-3-Methyl-2-oxopentanoic acid + L-Glutamate (R02199, EC 2.6.1.42). Catalysed by branched-chain amino acid aminotransferase: SY1_18380.
  L-Leucine <=> 4-Methyl-2-oxopentanoate. L-Leucine + 2-Oxoglutarate <=> 4-Methyl-2-oxopentanoate + L-Glutamate (R01090, EC 2.6.1.42). Catalysed by branched-chain amino acid aminotransferase: SY1_18380.
